Organism: Candida tropicalis MYA-3404. Proteins placed by automatic annotation (unreviewed entries).

Sub-pathway: AMP from IMP
Step 2 of 2: adenylosuccinate lyase (EC 4.3.2.2). Genes: CTRG_00627 (C5M3I8)
  N(6)-(1,2-dicarboxyethyl)-AMP = fumarate + AMP [RHEA:16853]
  (2S)-2-[5-amino-1-(5-phospho-beta-D-ribosyl)imidazole-4-carboxamido]succinate = 5-amino-1-(5-phospho-beta-D-ribosyl)imidazole-4-carboxamide + fumarate [RHEA:23920]

Pathway: AMP biosynthesis via de novo pathway (purine metabolism) in Candida tropicalis MYA-3404.
